# Pyruvate metabolism - Salinispira pacifica
KEGG pathway slr00620
Organism: Salinispira pacifica (Prokaryotes > Bacteria > Spirochaetota > Salinispira)
Derived from the reference map by orthology, which does not show that the pathway is active here.
Class: Metabolism > Carbohydrate metabolism

[Pyruvate oxidation, pyruvate => acetyl-CoA (module M00307, complete in this genome)]
(1) Pyruvate + Thiamin diphosphate => 2-(alpha-Hydroxyethyl)thiamine diphosphate. Pyruvate + Thiamin diphosphate <=> 2-(alpha-Hydroxyethyl)thiamine diphosphate + CO2 (R00014, EC 1.2.4.1). Catalysed by pyruvate dehydrogenase E1 component subunit alpha: L21SP2_2179; pyruvate dehydrogenase E1 component subunit beta: L21SP2_2178.
(2) 2-(alpha-Hydroxyethyl)thiamine diphosphate + Enzyme N6-(lipoyl)lysine <=> [Dihydrolipoyllysine-residue acetyltransferase] S-acetyldihydrolipoyllysine + Thiamin diphosphate (R03270, EC 1.2.4.1). Catalysed by pyruvate dehydrogenase E1 component subunit alpha: L21SP2_2179; pyruvate dehydrogenase E1 component subunit beta: L21SP2_2178.
(3) [Dihydrolipoyllysine-residue acetyltransferase] S-acetyldihydrolipoyllysine <=> Acetyl-CoA + Enzyme N6-(dihydrolipoyl)lysine. Acetyl-CoA + Enzyme N6-(dihydrolipoyl)lysine <=> CoA + [Dihydrolipoyllysine-residue acetyltransferase] S-acetyldihydrolipoyllysine (R02569, EC 2.3.1.12). Catalysed by pyruvate dehydrogenase E2 component (dihydrolipoyllysine-residue acetyltransferase): L21SP2_2177.
- Alternative to steps 1-3: Pyruvate => Acetyl-CoA. Pyruvate + CoA + NAD+ <=> Acetyl-CoA + CO2 + NADH + H+ (R00209, EC 1.2.1.104). Catalysed by pyruvate dehydrogenase E1 component subunit alpha: L21SP2_2179; pyruvate dehydrogenase E1 component subunit beta: L21SP2_2178; dihydrolipoyl dehydrogenase: L21SP2_2176, L21SP2_2871; pyruvate dehydrogenase E2 component (dihydrolipoyllysine-residue acetyltransferase): L21SP2_2177. Alternatively: 2 Reduced ferredoxin + Acetyl-CoA + CO2 + 2 H+ <=> 2 Oxidized ferredoxin + Pyruvate + CoA (R01196, EC 1.2.7.1, 1.2.7.11). Catalysed by 2-oxoglutarate/2-oxoacid ferredoxin oxidoreductase subunit alpha: L21SP2_2796; 2-oxoglutarate/2-oxoacid ferredoxin oxidoreductase subunit beta: L21SP2_2797; pyruvate-ferredoxin/flavodoxin oxidoreductase: L21SP2_2933. Alternatively: Pyruvate + CoA + Oxidized flavodoxin <=> Acetyl-CoA + CO2 + Reduced flavodoxin (R10866, EC 1.2.8.1). Catalysed by pyruvate-ferredoxin/flavodoxin oxidoreductase: L21SP2_2933.
(4) Enzyme N6-(dihydrolipoyl)lysine <=> Enzyme N6-(lipoyl)lysine. Enzyme N6-(dihydrolipoyl)lysine + NAD+ <=> Enzyme N6-(lipoyl)lysine + NADH + H+ (R07618, EC 1.8.1.4). Catalysed by dihydrolipoyl dehydrogenase: L21SP2_2176, L21SP2_2871.

[Phosphate acetyltransferase-acetate kinase pathway, acetyl-CoA => acetate (module M00579, complete in this genome)]
(1) Acetyl-CoA <=> Acetyl phosphate. Acetyl-CoA + Orthophosphate <=> CoA + Acetyl phosphate (R00230, EC 2.3.1.8). Catalysed by phosphate acetyltransferase: L21SP2_1127.
(2) Acetyl phosphate <=> Acetate. ATP + Acetate <=> ADP + Acetyl phosphate (R00315, EC 2.7.2.1). Catalysed by acetate kinase: L21SP2_2471.

[CAM (Crassulacean acid metabolism), dark (module M00168, complete in this genome)]
(1) Phosphoenolpyruvate + CO2 => Oxaloacetate. Orthophosphate + Oxaloacetate <=> H2O + Phosphoenolpyruvate + CO2 (R00345, EC 4.1.1.31). Catalysed by phosphoenolpyruvate carboxylase: L21SP2_2608.
(2) Oxaloacetate <=> (S)-Malate. (S)-Malate + NAD+ <=> Oxaloacetate + NADH + H+ (R00342, EC 1.1.1.37). Catalysed by malate dehydrogenase: L21SP2_2810.

[CAM (Crassulacean acid metabolism), light (module M00169, complete in this genome)]
(1) (S)-Malate <=> Pyruvate + CO2. (S)-Malate + NADP+ <=> Pyruvate + CO2 + NADPH + H+ (R00216, EC 1.1.1.40). Catalysed by malate dehydrogenase (oxaloacetate-decarboxylating)(NADP+): L21SP2_2624.
(2) Pyruvate <=> Phosphoenolpyruvate. ATP + Pyruvate + Orthophosphate <=> AMP + Phosphoenolpyruvate + Diphosphate (R00206, EC 2.7.9.1). Catalysed by pyruvate, orthophosphate dikinase: L21SP2_0936, L21SP2_2345.

[Further reactions]
- Phosphoenolpyruvate => Pyruvate. ATP + Pyruvate <=> ADP + Phosphoenolpyruvate (R00200, EC 2.7.1.40). Catalysed by pyruvate kinase: L21SP2_2610.
- Acetyl phosphate => Acetate. Acetyl phosphate + H2O <=> Acetate + Orthophosphate (R00317, EC 3.6.1.7). Catalysed by acylphosphatase: L21SP2_2401.
- Acetyl-CoA + Formate <=> Pyruvate. Acetyl-CoA + Formate <=> CoA + Pyruvate (R00212, EC 2.3.1.54). Catalysed by formate C-acetyltransferase: L21SP2_2006.
- Acetyl-CoA => Acetoacetyl-CoA. 2 Acetyl-CoA <=> CoA + Acetoacetyl-CoA (R00238, EC 2.3.1.9). Catalysed by acetyl-CoA C-acetyltransferase: L21SP2_1976, L21SP2_3014.
- Acetyl-CoA => (S)-Malate. (S)-Malate + CoA <=> Acetyl-CoA + H2O + Glyoxylate (R00472, EC 2.3.3.9). Catalysed by malate synthase: L21SP2_2544.
- Pyruvate => Oxaloacetate. ATP + Pyruvate + HCO3- <=> ADP + Orthophosphate + Oxaloacetate (R00344, EC 6.4.1.1). Catalysed by pyruvate carboxylase subunit B: L21SP2_2804.
- Acetyl-CoA => Malonyl-CoA. ATP + Acetyl-CoA + HCO3- <=> ADP + Orthophosphate + Malonyl-CoA (R00742, EC 6.4.1.2). Catalysed by acetyl-CoA carboxylase, biotin carboxylase subunit: L21SP2_1112; acetyl-CoA carboxylase carboxyl transferase subunit alpha: L21SP2_1114; acetyl-CoA carboxylase carboxyl transferase subunit beta: L21SP2_1113; acetyl-CoA carboxylase biotin carboxyl carrier protein: L21SP2_1111.
- Acetyl-CoA => alpha-Isopropylmalate. alpha-Isopropylmalate + CoA <=> Acetyl-CoA + 3-Methyl-2-oxobutanoic acid + H2O (R01213, EC 2.3.3.13). Catalysed by 2-isopropylmalate synthase: L21SP2_1427, L21SP2_2400.
- (R)-Lactate <=> Pyruvate. (R)-Lactate + NAD+ <=> Pyruvate + NADH + H+ (R00704, EC 1.1.1.28). Catalysed by D-lactate dehydrogenase: L21SP2_2897.
- Phosphoenolpyruvate => Pyruvate. Nucleoside triphosphate + Pyruvate <=> NDP + Phosphoenolpyruvate (R02320, EC 2.7.1.40). Catalysed by pyruvate kinase: L21SP2_2610.
- Oxaloacetate => Pyruvate. Oxaloacetate + 2 Sodium cation <=> Pyruvate + CO2 + 2 Sodium cation (R12212, EC 7.2.4.2). Catalysed by oxaloacetate decarboxylase (Na+ extruding) subunit gamma: L21SP2_2805; carboxybiotin decarboxylase: L21SP2_2803.
- (S)-Malate <=> Fumarate. (S)-Malate <=> Fumarate + H2O (R01082, EC 4.2.1.2). Catalysed by fumarate hydratase, class II: L21SP2_2867.
- Acetaldehyde <=> Acetyl-CoA. Acetaldehyde + CoA + NAD+ <=> Acetyl-CoA + NADH + H+ (R00228, EC 1.2.1.10). Catalysed by acetaldehyde dehydrogenase / alcohol dehydrogenase: L21SP2_0541.
- Acetaldehyde <=> Acetate. Acetaldehyde + NAD+ + H2O <=> Acetate + NADH + H+ (R00710, EC 1.2.1.3). Catalysed by aldehyde dehydrogenase (NAD+): L21SP2_3032.
- Ethanol <=> Acetaldehyde. Ethanol + NAD+ <=> Acetaldehyde + NADH + H+ (R00754, EC 1.1.1.1). Catalysed by acetaldehyde dehydrogenase / alcohol dehydrogenase: L21SP2_0541.
- (R)-S-Lactoylglutathione => (R)-Lactate. (R)-S-Lactoylglutathione + H2O <=> Glutathione + (R)-Lactate (R01736, EC 3.1.2.6). Catalysed by hydroxyacylglutathione hydrolase: L21SP2_1892, L21SP2_2825, L21SP2_0363.

[Modules complete in this genome]
- Phosphate acetyltransferase-acetate kinase pathway, acetyl-CoA => acetate (M00579)
- CAM (Crassulacean acid metabolism), dark (M00168)
- Pyruvate oxidation, pyruvate => acetyl-CoA (M00307)
- CAM (Crassulacean acid metabolism), light (M00169)
